Nucleotide excision repair - Bartonella bennetti
KEGG pathway bben03420
Organism: Bartonella bennetti (Prokaryotes > Bacteria > Alphaproteobacteria > Bartonella)
Derived from the reference map by orthology, which does not show that the pathway is active here.
Only part of this genome's gene assignments is listed here.
Class: Genetic Information Processing > Replication and repair

Genes:
  polA (ACJTDF_06715): DNA polymerase I [K02335; EC 2.7.7.7]
